Organism: Arabidopsis thaliana
Source: MapMan bin assignment (Mercator4 X4, Ensembl Plants 39)

Genes assigned to this bin (1):
- AT4G36080 (phosphotransferases/inositol or phosphatidylinositol kinase)

MapMan bin: RNA biosynthesis > RNA polymerase II-dependent transcription > SAGA transcription co-activator complex > TRA1 component
Identifier: 15.3.5.6
Parent bin: RNA biosynthesis > RNA polymerase II-dependent transcription > SAGA transcription co-activator complex
